Organism: Tianweitania sediminis. Proteins placed by automatic annotation (unreviewed entries).

Other members. Genes: lspA (J5Y06_22410, A0A8J7R482), lspA (J5Y06_20775, A0A8J7ULM3)

Pathway: lipoprotein biosynthesis (signal peptide cleavage) (protein modification) in Tianweitania sediminis.
